LPS core biosynthesis in Aerosticca soli

Class: Bacterial outer membrane biogenesis. Proteins placed by automatic annotation (unreviewed entries).

Member: lipid IVA 3-deoxy-D-manno-octulosonic acid transferase (EC 2.4.99.12). Genes: ALSL_2116 (A0A2Z6E7I2)
  lipid IVA (E. coli) + CMP-3-deoxy-beta-D-manno-octulosonate = alpha-Kdo-(2->6)-lipid IVA (E. coli) + CMP + H(+) [RHEA:28066]
Member: 3-deoxy-D-manno-octulosonic acid kinase (EC 2.7.1.166). Genes: kdkA (ALSL_1797, A0A2Z6E6Y3)
  an alpha-Kdo-(2->6)-lipid IVA + ATP = a 4-O-phospho-alpha-Kdo-(2->6)-lipid IVA + ADP + H(+) [RHEA:74271]
